A KEGG organism pathway
Organism: Natator depressus (flatback sea turtle) (Eukaryotes > Animals > Reptiles > Testudines)
Derived from the reference map by orthology, which does not show that the pathway is active here.
Only part of this genome's gene assignments is listed here.

[Reaction sequence 1]
Step 1: Acetyl-[acyl-carrier protein] + Malonyl-[acyl-carrier protein] => Acetoacetyl-[acp]. Acetyl-[acyl-carrier protein] + Malonyl-[acyl-carrier protein] <=> Acetoacetyl-[acp] + CO2 + Acyl-carrier protein (R04355, EC 2.3.1.179, 2.3.1.85). Catalysed by fatty acid synthase, animal type: FASN (141997963); 3-oxoacyl-[acyl-carrier-protein] synthase II: OXSM (141981673).
Step 2: Acetoacetyl-[acp] <=> (3R)-3-Hydroxybutanoyl-[acyl-carrier protein]. (3R)-3-Hydroxybutanoyl-[acyl-carrier protein] + NADP+ <=> Acetoacetyl-[acp] + NADPH + H+ (R04533, EC 2.3.1.85, 1.1.1.-). Catalysed by fatty acid synthase, animal type: FASN; carbonyl reductase 4 / 3-oxoacyl-[acyl-carrier protein] reductase beta subunit: CBR4 (141986544).
Step 3: (3R)-3-Hydroxybutanoyl-[acyl-carrier protein] <=> But-2-enoyl-[acyl-carrier protein]. (3R)-3-Hydroxybutanoyl-[acyl-carrier protein] <=> But-2-enoyl-[acyl-carrier protein] + H2O (R04428, EC 2.3.1.85, 4.2.1.-). Catalysed by fatty acid synthase, animal type: FASN; 3-hydroxyacyl-thioester dehydratase, animal type: HTD2 (141990338).
Step 4: But-2-enoyl-[acyl-carrier protein] <=> Butyryl-[acp]. Butyryl-[acp] + NADP+ <=> But-2-enoyl-[acyl-carrier protein] + NADPH + H+ (R04430, EC 2.3.1.85, 1.3.1.-). Catalysed by fatty acid synthase, animal type: FASN; mitochondrial enoyl-[acyl-carrier protein] reductase / trans-2-enoyl-CoA reductase: MECR (141974715).
Step 5: Butyryl-[acp] + Malonyl-[acyl-carrier protein] => 3-Oxohexanoyl-[acp]. Butyryl-[acp] + Malonyl-[acyl-carrier protein] <=> 3-Oxohexanoyl-[acp] + CO2 + Acyl-carrier protein (R04952, EC 2.3.1.179, 2.3.1.85). Catalysed by fatty acid synthase, animal type: FASN; 3-oxoacyl-[acyl-carrier-protein] synthase II: OXSM.
Step 6: 3-Oxohexanoyl-[acp] <=> (3R)-3-Hydroxyhexanoyl-[acyl-carrier protein]. (3R)-3-Hydroxyhexanoyl-[acyl-carrier protein] + NADP+ <=> 3-Oxohexanoyl-[acp] + NADPH + H+ (R04953, EC 2.3.1.85, 1.1.1.-). Catalysed by fatty acid synthase, animal type: FASN; carbonyl reductase 4 / 3-oxoacyl-[acyl-carrier protein] reductase beta subunit: CBR4.
Step 7: (3R)-3-Hydroxyhexanoyl-[acyl-carrier protein] <=> trans-Hex-2-enoyl-[acp]. (3R)-3-Hydroxyhexanoyl-[acyl-carrier protein] <=> trans-Hex-2-enoyl-[acp] + H2O (R04954, EC 2.3.1.85, 4.2.1.-). Catalysed by fatty acid synthase, animal type: FASN; 3-hydroxyacyl-thioester dehydratase, animal type: HTD2.
Step 8: trans-Hex-2-enoyl-[acp] <=> Hexanoyl-[acp]. Hexanoyl-[acp] + NADP+ <=> trans-Hex-2-enoyl-[acp] + NADPH + H+ (R04956, EC 2.3.1.85, 1.3.1.-). Catalysed by fatty acid synthase, animal type: FASN; mitochondrial enoyl-[acyl-carrier protein] reductase / trans-2-enoyl-CoA reductase: MECR.
Step 9: Hexanoyl-[acp] + Malonyl-[acyl-carrier protein] => 3-Oxooctanoyl-[acp]. Hexanoyl-[acp] + Malonyl-[acyl-carrier protein] <=> 3-Oxooctanoyl-[acp] + CO2 + Acyl-carrier protein (R04957, EC 2.3.1.179, 2.3.1.85). Catalysed by fatty acid synthase, animal type: FASN; 3-oxoacyl-[acyl-carrier-protein] synthase II: OXSM.
Step 10: 3-Oxooctanoyl-[acp] <=> (3R)-3-Hydroxyoctanoyl-[acyl-carrier protein]. (3R)-3-Hydroxyoctanoyl-[acyl-carrier protein] + NADP+ <=> 3-Oxooctanoyl-[acp] + NADPH + H+ (R04536, EC 2.3.1.85, 1.1.1.-). Catalysed by fatty acid synthase, animal type: FASN; carbonyl reductase 4 / 3-oxoacyl-[acyl-carrier protein] reductase beta subunit: CBR4.
Step 11: (3R)-3-Hydroxyoctanoyl-[acyl-carrier protein] <=> trans-Oct-2-enoyl-[acp]. (3R)-3-Hydroxyoctanoyl-[acyl-carrier protein] <=> trans-Oct-2-enoyl-[acp] + H2O (R04537, EC 2.3.1.85, 4.2.1.-). Catalysed by fatty acid synthase, animal type: FASN; 3-hydroxyacyl-thioester dehydratase, animal type: HTD2.
Step 12: trans-Oct-2-enoyl-[acp] <=> Octanoyl-[acp]. Octanoyl-[acp] + NADP+ <=> trans-Oct-2-enoyl-[acp] + NADPH + H+ (R04959, EC 2.3.1.85, 1.3.1.-). Catalysed by fatty acid synthase, animal type: FASN; mitochondrial enoyl-[acyl-carrier protein] reductase / trans-2-enoyl-CoA reductase: MECR.
Step 13: Octanoyl-[acp] + Malonyl-[acyl-carrier protein] => 3-Oxodecanoyl-[acp]. Octanoyl-[acp] + Malonyl-[acyl-carrier protein] <=> 3-Oxodecanoyl-[acp] + CO2 + Acyl-carrier protein (R04960, EC 2.3.1.179, 2.3.1.85). Catalysed by fatty acid synthase, animal type: FASN; 3-oxoacyl-[acyl-carrier-protein] synthase II: OXSM.
Step 14: 3-Oxodecanoyl-[acp] <=> (3R)-3-Hydroxydecanoyl-[acyl-carrier protein]. (3R)-3-Hydroxydecanoyl-[acyl-carrier protein] + NADP+ <=> 3-Oxodecanoyl-[acp] + NADPH (R04534, EC 2.3.1.85, 1.1.1.-). Catalysed by fatty acid synthase, animal type: FASN; carbonyl reductase 4 / 3-oxoacyl-[acyl-carrier protein] reductase beta subunit: CBR4.
Step 15: (3R)-3-Hydroxydecanoyl-[acyl-carrier protein] <=> trans-Dec-2-enoyl-[acp]. (3R)-3-Hydroxydecanoyl-[acyl-carrier protein] <=> trans-Dec-2-enoyl-[acp] + H2O (R04535, EC 2.3.1.85, 4.2.1.-). Catalysed by fatty acid synthase, animal type: FASN; 3-hydroxyacyl-thioester dehydratase, animal type: HTD2.
Step 16: trans-Dec-2-enoyl-[acp] <=> Decanoyl-[acp]. Decanoyl-[acp] + NADP+ <=> trans-Dec-2-enoyl-[acp] + NADPH + H+ (R04962, EC 2.3.1.85, 1.3.1.-). Catalysed by fatty acid synthase, animal type: FASN; mitochondrial enoyl-[acyl-carrier protein] reductase / trans-2-enoyl-CoA reductase: MECR.
Step 17: Decanoyl-[acp] + Malonyl-[acyl-carrier protein] => 3-Oxododecanoyl-[acp]. Decanoyl-[acp] + Malonyl-[acyl-carrier protein] <=> 3-Oxododecanoyl-[acp] + CO2 + Acyl-carrier protein (R04963, EC 2.3.1.179, 2.3.1.85). Catalysed by fatty acid synthase, animal type: FASN; 3-oxoacyl-[acyl-carrier-protein] synthase II: OXSM.
Step 18: 3-Oxododecanoyl-[acp] <=> (3R)-3-Hydroxydodecanoyl-[acyl-carrier protein]. (3R)-3-Hydroxydodecanoyl-[acyl-carrier protein] + NADP+ <=> 3-Oxododecanoyl-[acp] + NADPH + H+ (R04964, EC 2.3.1.85, 1.1.1.-). Catalysed by fatty acid synthase, animal type: FASN; carbonyl reductase 4 / 3-oxoacyl-[acyl-carrier protein] reductase beta subunit: CBR4.
Step 19: (3R)-3-Hydroxydodecanoyl-[acyl-carrier protein] <=> trans-Dodec-2-enoyl-[acp]. (3R)-3-Hydroxydodecanoyl-[acyl-carrier protein] <=> trans-Dodec-2-enoyl-[acp] + H2O (R04965, EC 2.3.1.85, 4.2.1.-). Catalysed by fatty acid synthase, animal type: FASN; 3-hydroxyacyl-thioester dehydratase, animal type: HTD2.
Step 20: trans-Dodec-2-enoyl-[acp] <=> Dodecanoyl-[acyl-carrier protein]. Dodecanoyl-[acyl-carrier protein] + NADP+ <=> trans-Dodec-2-enoyl-[acp] + NADPH + H+ (R04725, EC 2.3.1.85, 1.3.1.-). Catalysed by fatty acid synthase, animal type: FASN; mitochondrial enoyl-[acyl-carrier protein] reductase / trans-2-enoyl-CoA reductase: MECR.
Step 21: Dodecanoyl-[acyl-carrier protein] + Malonyl-[acyl-carrier protein] => 3-Oxotetradecanoyl-[acp]. Dodecanoyl-[acyl-carrier protein] + Malonyl-[acyl-carrier protein] <=> 3-Oxotetradecanoyl-[acp] + CO2 + Acyl-carrier protein (R04726, EC 2.3.1.179, 2.3.1.85). Catalysed by fatty acid synthase, animal type: FASN; 3-oxoacyl-[acyl-carrier-protein] synthase II: OXSM.
Step 22: 3-Oxotetradecanoyl-[acp] <=> (3R)-3-Hydroxytetradecanoyl-[acyl-carrier protein]. (3R)-3-Hydroxytetradecanoyl-[acyl-carrier protein] + NADP+ <=> 3-Oxotetradecanoyl-[acp] + NADPH + H+ (R04566, EC 2.3.1.85, 1.1.1.-). Catalysed by fatty acid synthase, animal type: FASN; carbonyl reductase 4 / 3-oxoacyl-[acyl-carrier protein] reductase beta subunit: CBR4.
Step 23: (3R)-3-Hydroxytetradecanoyl-[acyl-carrier protein] <=> trans-Tetradec-2-enoyl-[acp]. (3R)-3-Hydroxytetradecanoyl-[acyl-carrier protein] <=> trans-Tetradec-2-enoyl-[acp] + H2O (R04568, EC 2.3.1.85, 4.2.1.-). Catalysed by fatty acid synthase, animal type: FASN; 3-hydroxyacyl-thioester dehydratase, animal type: HTD2.
Step 24: trans-Tetradec-2-enoyl-[acp] <=> Tetradecanoyl-[acp]. Tetradecanoyl-[acp] + NADP+ <=> trans-Tetradec-2-enoyl-[acp] + NADPH + H+ (R04967, EC 2.3.1.85, 1.3.1.-). Catalysed by fatty acid synthase, animal type: FASN; mitochondrial enoyl-[acyl-carrier protein] reductase / trans-2-enoyl-CoA reductase: MECR.
Step 25: Tetradecanoyl-[acp] + Malonyl-[acyl-carrier protein] => 3-Oxohexadecanoyl-[acp]. Tetradecanoyl-[acp] + Malonyl-[acyl-carrier protein] <=> 3-Oxohexadecanoyl-[acp] + CO2 + Acyl-carrier protein (R04968, EC 2.3.1.179, 2.3.1.85). Catalysed by fatty acid synthase, animal type: FASN; 3-oxoacyl-[acyl-carrier-protein] synthase II: OXSM.
Step 26: 3-Oxohexadecanoyl-[acp] <=> (3R)-3-Hydroxypalmitoyl-[acyl-carrier protein]. (3R)-3-Hydroxypalmitoyl-[acyl-carrier protein] + NADP+ <=> 3-Oxohexadecanoyl-[acp] + NADPH + H+ (R04543, EC 2.3.1.85, 1.1.1.-). Catalysed by fatty acid synthase, animal type: FASN; carbonyl reductase 4 / 3-oxoacyl-[acyl-carrier protein] reductase beta subunit: CBR4.
Step 27: (3R)-3-Hydroxypalmitoyl-[acyl-carrier protein] <=> trans-Hexadec-2-enoyl-[acp]. (3R)-3-Hydroxypalmitoyl-[acyl-carrier protein] <=> trans-Hexadec-2-enoyl-[acp] + H2O (R04544, EC 2.3.1.85, 4.2.1.-). Catalysed by fatty acid synthase, animal type: FASN; 3-hydroxyacyl-thioester dehydratase, animal type: HTD2.
Step 28: trans-Hexadec-2-enoyl-[acp] <=> Hexadecanoyl-[acp]. Hexadecanoyl-[acp] + NADP+ <=> trans-Hexadec-2-enoyl-[acp] + NADPH + H+ (R04970, EC 2.3.1.85, 1.3.1.-). Catalysed by fatty acid synthase, animal type: FASN; mitochondrial enoyl-[acyl-carrier protein] reductase / trans-2-enoyl-CoA reductase: MECR.

[Reaction sequence 2]
Step 1: Acetyl-CoA <=> Malonyl-CoA. ATP + Acetyl-CoA + HCO3- <=> ADP + Orthophosphate + Malonyl-CoA (R00742, EC 6.4.1.2). Catalysed by acetyl-CoA carboxylase / biotin carboxylase 2: ACACB (141999549); acetyl-CoA carboxylase / biotin carboxylase 1: ACACA (142000383).
Step 2: Malonyl-CoA => Malonyl-[acyl-carrier protein]. Malonyl-CoA + Acyl-carrier protein <=> CoA + Malonyl-[acyl-carrier protein] (R01626, EC 2.3.1.85). Catalysed by fatty acid synthase, animal type: FASN.
Step 3: From the substrate of step 1: Acetyl-CoA => Acetyl-[acyl-carrier protein]. Acetyl-CoA + Acyl-carrier protein <=> CoA + Acetyl-[acyl-carrier protein] (R01624, EC 2.3.1.85). Catalysed by fatty acid synthase, animal type: FASN.
Step 4: Acetyl-[acyl-carrier protein] + Malonyl-[acyl-carrier protein] => Acetoacetyl-[acp]. Reaction R04355 (FASN, OXSM), as in step 1 of reaction sequence 1.

[Further reactions]
  Hexadecanoic acid => Palmitoyl-CoA. ATP + Hexadecanoic acid + CoA <=> AMP + Palmitoyl-CoA + Diphosphate (R01280, EC 6.2.1.3). Catalysed by long-chain-fatty-acid---CoA ligase: ACSL1 (141986588), ACSL5 (141991727), ACSL6 (141991972), ACSL4 (141993150), ACSL3 (141994005); long-chain-fatty-acid---CoA ligase: ACSBG2 (141977925), ACSBG1 (141995166).
  Acyl-[acyl-carrier protein] + Malonyl-[acyl-carrier protein] => 3-Oxoacyl-[acyl-carrier protein]. Acyl-[acyl-carrier protein] + Malonyl-[acyl-carrier protein] <=> 3-Oxoacyl-[acyl-carrier protein] + CO2 + Acyl-carrier protein (R02768, EC 2.3.1.179). Catalysed by 3-oxoacyl-[acyl-carrier-protein] synthase II: OXSM.
  3-Oxoacyl-[acyl-carrier protein] <=> (3R)-3-Hydroxyacyl-[acyl-carrier protein]. (3R)-3-Hydroxyacyl-[acyl-carrier protein] + NADP+ <=> 3-Oxoacyl-[acyl-carrier protein] + NADPH + H+ (R02767, EC 1.1.1.-). Catalysed by carbonyl reductase 4 / 3-oxoacyl-[acyl-carrier protein] reductase beta subunit: CBR4.
  (3R)-3-Hydroxyacyl-[acyl-carrier protein] <=> trans-2,3-Dehydroacyl-[acyl-carrier protein]. (3R)-3-Hydroxyacyl-[acyl-carrier protein] <=> trans-2,3-Dehydroacyl-[acyl-carrier protein] + H2O (R10208, EC 4.2.1.-). Catalysed by 3-hydroxyacyl-thioester dehydratase, animal type: HTD2.
  trans-2,3-Dehydroacyl-[acyl-carrier protein] <=> Acyl-[acyl-carrier protein]. Acyl-[acyl-carrier protein] + NADP+ <=> trans-2,3-Dehydroacyl-[acyl-carrier protein] + NADPH + H+ (R01404, EC 1.3.1.-). Catalysed by fatty acid synthase, animal type: FASN; mitochondrial enoyl-[acyl-carrier protein] reductase / trans-2-enoyl-CoA reductase: MECR.
  Hexadecanoyl-[acp] + Malonyl-[acyl-carrier protein] => 3-Oxostearoyl-[acp]. Hexadecanoyl-[acp] + Malonyl-[acyl-carrier protein] <=> 3-Oxostearoyl-[acp] + Acyl-carrier protein + CO2 (R07762, EC 2.3.1.179). Catalysed by 3-oxoacyl-[acyl-carrier-protein] synthase II: OXSM.
  Tetradecanoyl-[acp] => Tetradecanoic acid. Tetradecanoyl-[acp] + H2O <=> Acyl-carrier protein + Tetradecanoic acid (R08159, EC 3.1.2.14). Catalysed by fatty acid synthase, animal type: FASN.
  Hexadecanoyl-[acp] => Hexadecanoic acid. Hexadecanoyl-[acp] + H2O <=> Acyl-carrier protein + Hexadecanoic acid (R01706, EC 2.3.1.85). Catalysed by fatty acid synthase, animal type: FASN.
  Malonyl-CoA + Acetyl-CoA => Long-chain fatty acid. Acetyl-CoA + n Malonyl-CoA + 2n NADPH + 2n H+ <=> Long-chain fatty acid + n CO2 + 2n NADP+ + (n+1) CoA + n H2O (R05188, EC 2.3.1.85). Catalysed by fatty acid synthase, animal type: FASN.
  Long-chain fatty acid => Long-chain acyl-CoA. ATP + Long-chain fatty acid + CoA <=> AMP + Diphosphate + Long-chain acyl-CoA (R00390, EC 6.2.1.3). Catalysed by long-chain-fatty-acid---CoA ligase: ACSL1, ACSL5, ACSL6, ACSL4, ACSL3; long-chain-fatty-acid---CoA ligase: ACSBG2, ACSBG1.
  Malonate => Malonyl-CoA. ATP + Malonate + CoA <=> AMP + Diphosphate + Malonyl-CoA (R12300, EC 6.2.1.76, 6.2.1.-). Catalysed by malonyl-CoA/methylmalonyl-CoA synthetase: ACSF3 (141996694).

[Other genes on the map]
  HSD17B8 (141998026): 17beta-estradiol 17-dehydrogenase / 3alpha(17beta)-hydroxysteroid dehydrogenase (NAD+) / 3-oxoacyl-[acyl-carrier protein] reductase alpha subunit [K13370; EC 1.1.1.62, 1.1.1.239]

This pathway is Fatty acid biosynthesis - Natator depressus (flatback sea turtle).
KEGG pathway nds00061
Class: Metabolism > Lipid metabolism

[Modules complete in this genome]
  beta-Oxidation, acyl-CoA synthesis (M00086)
  Fatty acid biosynthesis, initiation (M00082)
  Fatty acid biosynthesis, elongation (M00083)
